Pathway: FoxO signaling pathway - Lagenorhynchus albirostris (white-beaked dolphin)
KEGG pathway lalb04068
Organism: Lagenorhynchus albirostris (white-beaked dolphin) (Eukaryotes > Animals > Mammals > Artiodactyla)
Projected from a reference pathway through KEGG orthologs, so not all of it need apply to this organism.
Class: Environmental Information Processing > Signal transduction

[Interactions and regulation (reference wiring, genes placed by orthology)]
  TGFB1/TGFB2/TGFB3 activates TGFBR1/TGFBR2.
  TGFBR1/TGFBR2 activates SMAD3.
  ADP activates STK11.
  STK11 activates PRKAA2 group (PRKAA2, PRKAA1, PRKAB1, PRKAB2, PRKAG3, PRKAG2, PRKAG1) and FOXO1 group (FOXO1, FOXO3, FOXO4, FOXO6) by phosphorylation.
  PRKAA2 group activates FOXO1 group by phosphorylation.
  AMP activates STK11.
  SMAD4 activates SMAD3.
  MAPK8/MAPK9/MAPK10 activates FOXO1 group by phosphorylation.
  STK4 activates FOXO1 group by phosphorylation.
  NLK inhibits FOXO1 group by phosphorylation.
  IGF1 activates IGF1R.
  IGF1R activates IRS1 group (IRS1, IRS2, IRS4, 132504817 [IRS3]).
  IRS1 group activates PIK3CD group (PIK3CD, PIK3CB, PIK3CA, PIK3R3, PIK3R1, PIK3R2).
  PIK3CD group activates Phosphatidylinositol-3,4,5-trisphosphate.
  Phosphatidylinositol-3,4,5-trisphosphate activates PDPK1.
  PDPK1 activates CHUK/IKBKB, AKT3/AKT2/AKT1 and SGK1/SGK3/132530626 [SGK1] by phosphorylation.
  SGK1/SGK3/132530626 [SGK1] inhibits FOXO1 group by phosphorylation.
  AKT3/AKT2/AKT1 activates CHUK/IKBKB by phosphorylation.
  AKT3/AKT2/AKT1 inhibits FOXO1 group by phosphorylation.
  CHUK/IKBKB inhibits FOXO1 group by phosphorylation.
  CHUK/IKBKB inhibits PTEN.
  PTEN inhibits Phosphatidylinositol-3,4,5-trisphosphate by dephosphorylation.
  INS activates INSR.
  INSR activates IRS1 group.
  SETD7 inhibits FOXO1 group by methylation.
  L-Glutamate activates GRM1.
  GRM1 binds HOMER1/HOMER3/HOMER2 and AGAP2.
  HOMER1/HOMER3/HOMER2 indirectly activates PIK3CD group.
  AGAP2 indirectly activates PIK3CD group.
  IL6 indirectly activates STAT3.
  STAT3 activates FOXO1 group.
  IL10 indirectly activates STAT3.
  CSNK1E activates FOXO1 group by phosphorylation.
  MAPK13 group (MAPK13, MAPK14, MAPK11, MAPK12) activates FOXO1 group by phosphorylation.
  CDK2 inhibits FOXO1 group by phosphorylation.
  PRMT1 activates FOXO1 group by methylation.
  USP7 inhibits FOXO1 group.
  FOXO1 group induces expression of CCNB1/CCNB2/CCNB3, CCND1/CCND2, CCNG2, CDKN2B, CDKN2D, CDKN1A, CDKN1B, RBL2, PLK1 group (PLK1, PLK2, PLK3, PLK4), GADD45A/GADD45B/GADD45G, FASLG, BCL2L11, TNFSF10, BCL6, BNIP3, GABARAPL2/GABARAP/GABARAPL1, CAT, SOD2, ATM, PCK1/PCK2, G6PC3/G6PC1/G6PC2, IL7R, KLF2, S1PR1/S1PR4, RAG1/RAG2, FBXO32/FBXO25 and DEPP1.
  EGF activates EGFR.
  EGFR activates GRB2.
  GRB2 activates SOS2/SOS1.
  SOS2/SOS1 activates HRAS group (HRAS, KRAS, NRAS, 132518481 [HRAS]).
  HRAS group activates BRAF/RAF1/ARAF.
  BRAF/RAF1/ARAF activates MAP2K1/MAP2K2 by phosphorylation.
  MAP2K1/MAP2K2 activates MAPK3/MAPK1 by phosphorylation.
  MAPK3/MAPK1 inhibits FOXO1 group by phosphorylation.

[Genes]
  PIK3CD (132515254): phosphatidylinositol-4,5-bisphosphate 3-kinase catalytic subunit alpha/beta/delta [K00922; EC 2.7.1.153]
  PIK3CB (132520904): phosphatidylinositol-4,5-bisphosphate 3-kinase catalytic subunit alpha/beta/delta [K00922; EC 2.7.1.153]
  PIK3CA (132521007): phosphatidylinositol-4,5-bisphosphate 3-kinase catalytic subunit alpha/beta/delta [K00922; EC 2.7.1.153]
  G6PC3 (132510849): glucose-6-phosphatase [K01084; EC 3.1.3.9]
  G6PC1 (132512044): glucose-6-phosphatase [K01084; EC 3.1.3.9]
  G6PC2 (132521787): glucose-6-phosphatase [K01084; EC 3.1.3.9]
  PTEN (132506928): (RefSeq) phosphatidylinositol 3,4,5-trisphosphate 3-phosphatase and dual-specificity protein phosphatase PTEN [K01110; EC 3.1.3.16, 3.1.3.48, 3.1.3.67]
  PCK1 (132505724): phosphoenolpyruvate carboxykinase (GTP) [K01596; EC 4.1.1.32]
  PCK2 (132517590): phosphoenolpyruvate carboxykinase (GTP) [K01596; EC 4.1.1.32]
  CDK2 (132529449): cyclin-dependent kinase 2 [K02206; EC 2.7.11.22]
  PIK3R3 (132514819): phosphoinositide-3-kinase regulatory subunit alpha/beta/delta [K02649]
  PIK3R1 (132516864): phosphoinositide-3-kinase regulatory subunit alpha/beta/delta [K02649]
  PIK3R2 (132517475): phosphoinositide-3-kinase regulatory subunit alpha/beta/delta [K02649]
  132518481: GTPase HRas [K02833]
  HRAS (132525489): GTPase HRas [K02833]
  SOS2 (132516433): son of sevenless [K03099]
  SOS1 (132531041): son of sevenless [K03099]
  CAT (132525864): catalase [K03781; EC 1.11.1.6]
  SKP2 (132518008): F-box and leucine-rich repeat protein 1 (S-phase kinase-associated protein 2) [K03875]
  S1PR1 (132514577): sphingosine 1-phosphate receptor 1 [K04288]
  S1PR4 (132518737): sphingosine 1-phosphate receptor 4 [K04293]
  EGF (132519463): epidermal growth factor [K04357]
  EGFR (132524903): epidermal growth factor receptor [K04361; EC 2.7.10.1]
  GRB2 (132511727): growth factor receptor-bound protein 2 [K04364]
  BRAF (132524511): B-Raf proto-oncogene serine/threonine-protein kinase [K04365; EC 2.7.11.1]
  RAF1 (132526780): RAF proto-oncogene serine/threonine-protein kinase [K04366; EC 2.7.11.1]
  MAP2K1 (132522244): mitogen-activated protein kinase kinase 1 [K04368; EC 2.7.12.2]
  MAP2K2 (132517752): mitogen-activated protein kinase kinase 2 [K04369; EC 2.7.12.2]
  MAPK3 (132504703): mitogen-activated protein kinase 1/3 [K04371; EC 2.7.11.24]
  MAPK1 (132532361): mitogen-activated protein kinase 1/3 [K04371; EC 2.7.11.24]
  TGFBR2 (132527194): TGF-beta receptor type-2 [K04388; EC 2.7.11.30]
  FASLG (132515835): tumor necrosis factor ligand superfamily member 6 [K04389]
  GADD45A (132514703): growth arrest and DNA-damage-inducible protein [K04402]
  GADD45B (132517820): growth arrest and DNA-damage-inducible protein [K04402]
  GADD45G (132523823): growth arrest and DNA-damage-inducible protein [K04402]
  STK4 (132505277): serine/threonine kinase 4 [K04411]
  MAPK8 (132507378): mitogen-activated protein kinase 8/9/10 (c-Jun N-terminal kinase) [K04440; EC 2.7.11.24]
  MAPK9 (132517357): mitogen-activated protein kinase 8/9/10 (c-Jun N-terminal kinase) [K04440; EC 2.7.11.24]
  MAPK10 (132519247): mitogen-activated protein kinase 8/9/10 (c-Jun N-terminal kinase) [K04440; EC 2.7.11.24]
  MAPK13 (132527277): p38 MAP kinase [K04441; EC 2.7.11.24]
  MAPK14 (132527278): p38 MAP kinase [K04441; EC 2.7.11.24]
  MAPK11 (132528628): p38 MAP kinase [K04441; EC 2.7.11.24]
  MAPK12 (132529799): p38 MAP kinase [K04441; EC 2.7.11.24]
  AKT3 (132508501): RAC serine/threonine-protein kinase [K04456; EC 2.7.11.1]
  AKT2 (132510312): RAC serine/threonine-protein kinase [K04456; EC 2.7.11.1]
  AKT1 (132520052): RAC serine/threonine-protein kinase [K04456; EC 2.7.11.1]
  CHUK (132507048): inhibitor of nuclear factor kappa-B kinase subunit alpha [K04467; EC 2.7.11.10]
  NLK (132511386): nemo like kinase [K04468; EC 2.7.11.24]
  CREBBP (132506391): E1A/CREB-binding protein [K04498; EC 2.3.1.48]
  EP300 (132528630): E1A/CREB-binding protein [K04498; EC 2.3.1.48]
  SMAD4 (132504550): mothers against decapentaplegic homolog 4 [K04501]
  CCND1 (132525539): G1/S-specific cyclin-D1 [K04503]
  INS (132526579): insulin [K04526]
  INSR (132517699): insulin receptor [K04527; EC 2.7.10.1]
  SOD2 (132530258): superoxide dismutase, Fe-Mn family [K04564; EC 1.15.1.1]
  GRM1 (132530407): (RefSeq) metabotropic glutamate receptor 1 isoform X1 [K04603]
  TGFBR1 (132523490): TGF-beta receptor type-1 [K04674; EC 2.7.11.30]
  CDKN2B (132523697): cyclin-dependent kinase inhibitor 2B [K04685]
  STAT3 (132511749): signal transducer and activator of transcription 3 [K04692]
  TNFSF10 (132521003): tumor necrosis factor ligand superfamily member 10 [K04721]
  ATM (132526283): serine-protein kinase ATM [K04728; EC 2.7.11.1]
  IL7R (132518005): interleukin 7 receptor [K05072]
  IGF1R (132523918): insulin-like growth factor 1 receptor [K05087; EC 2.7.10.1]
  IL6 (132524295): interleukin 6 [K05405]
  IL10 (132515754): interleukin 10 [K05443]
  IGF1 (132528728): insulin-like growth factor 1 [K05459]
  CCNB1 (132518096): G2/mitotic-specific cyclin-B1 [K05868]
  PDPK1 (132504990): 3-phosphoinositide dependent protein kinase-1 [K06276; EC 2.7.11.1]
  CDKN2D (132517629): cyclin-dependent kinase inhibitor 2D [K06623]
  CDKN1B (132529832): cyclin-dependent kinase inhibitor 1B [K06624]
  CDKN1A (132527291): cyclin-dependent kinase inhibitor 1A [K06625]
  PLK1 (132505464): polo-like kinase 1 [K06631; EC 2.7.11.21]
  MDM2 (132529133): E3 ubiquitin-protein ligase Mdm2 [K06643; EC 2.3.2.27]
  IRS2 (132508829): insulin receptor substrate 2 [K07187]
  SLC2A4 (132511969): MFS transporter, SP family, solute carrier family 2 (facilitated glucose transporter), member 4 [K07191]
  PRKAA2 (132514743): 5'-AMP-activated protein kinase, catalytic alpha subunit [K07198; EC 2.7.11.31]
  PRKAA1 (132518866): 5'-AMP-activated protein kinase, catalytic alpha subunit [K07198; EC 2.7.11.31]
  PRKAB1 (132504320): 5'-AMP-activated protein kinase, regulatory beta subunit [K07199]
  PRKAB2 (132514454): 5'-AMP-activated protein kinase, regulatory beta subunit [K07199]
  PRKAG3 (132522089): 5'-AMP-activated protein kinase, regulatory gamma subunit [K07200]
  PRKAG2 (132524442): 5'-AMP-activated protein kinase, regulatory gamma subunit [K07200]
  PRKAG1 (132529613): 5'-AMP-activated protein kinase, regulatory gamma subunit [K07200]
  FOXO1 (132508668): forkhead box protein O1 [K07201]
  IKBKB (132512776): inhibitor of nuclear factor kappa-B kinase subunit beta [K07209; EC 2.7.11.10]
  STK11 (132517837): serine/threonine-protein kinase 11 [K07298; EC 2.7.11.1]
  KRAS (132529771): GTPase KRas [K07827]
  NRAS (132514489): GTPase NRas [K07828]
  GABARAPL2 (132510216): GABA(A) receptor-associated protein [K08341]
  GABARAP (132511607): GABA(A) receptor-associated protein [K08341]
  GABARAPL1 (132529868): GABA(A) receptor-associated protein [K08341]
  ARAF (132514107): A-Raf proto-oncogene serine/threonine-protein kinase [K08845; EC 2.7.11.1]
  PLK2 (132516832): polo-like kinase 2 [K08861; EC 2.7.11.21]
  PLK3 (132514840): polo-like kinase 3 [K08862; EC 2.7.11.21]
  PLK4 (132520027): polo-like kinase 4 [K08863; EC 2.7.11.21]
  CSNK1E (132528983): casein kinase 1, epsilon [K08960; EC 2.7.11.1]
  FOXG1 (132530613): forkhead box protein G [K09385]
  FOXO3 (132530210): forkhead box protein O3 [K09408]
  CCNG2 (132519277): cyclin G2 [K10146]
  CCND2 (132530070): G1/S-specific cyclin-D2 [K10151]
  FBXO32 (132507734): F-box protein 25/32 [K10305]
  FBXO25 (132512746): F-box protein 25/32 [K10305]
  RAG1 (132525190): V(D)J recombination-activating protein 1 [K10628; EC 2.3.2.27]
  RAG2 (132525189): recombination-activating protein 2 [K10988]
  SIRT1 (132507386): NAD-dependent protein deacetylase sirtuin 1 [K11411; EC 2.3.1.286]
  SETD7 (132519678): [histone H3]-lysine4 N-methyltransferase [K11431; EC 2.1.1.364]
  PRMT1 (132510033): type I protein arginine methyltransferase [K11434; EC 2.1.1.319]
  USP7 (132504776): ubiquitin carboxyl-terminal hydrolase 7 [K11838; EC 3.4.19.12]
  FOXO4 (132513460): forkhead box protein O4 [K12358]
  SGK1 (132530240): serum/glucocorticoid-regulated kinase 1 [K13302; EC 2.7.11.1]
  132530626: serum/glucocorticoid-regulated kinase 1 [K13302; EC 2.7.11.1]
  SGK3 (132507820): serum/glucocorticoid-regulated kinase 3 [K13304; EC 2.7.11.1]
  TGFB1 (132510414): transforming growth factor beta-1 [K13375]
  TGFB2 (132507605): transforming growth factor beta-2 [K13376]
  TGFB3 (132510481): transforming growth factor beta-3 [K13377]
  HOMER1 (132516914): homer [K15010]
  HOMER3 (132517503): homer [K15010]
  HOMER2 (132525122): homer [K15010]
  BNIP3 (132507501): BCL2/adenovirus E1B 19 kDa protein-interacting protein 3 [K15464]
  BCL6 (132521074): B-cell lymphoma 6 protein [K15618]
  IRS1 (132522040): insulin receptor substrate 1 [K16172]
  RBL2 (132510475): retinoblastoma-like protein 2 [K16332]
  BCL2L11 (132531347): Bcl-2-like protein 11 [K16341]
  132504817: insulin receptor substrate 3 [K17445]
  IRS4 (132512890): insulin receptor substrate 4 [K17446]
  KLF2 (132517425): krueppel-like factor 2 [K17845]
  FOXO6 (132514884): forkhead box protein O6 [K17847]
  AGAP2 (132529371): Arf-GAP with GTPase, ANK repeat and PH domain-containing protein 2 [K17848]
  CCNB2 (132531563): G2/mitotic-specific cyclin-B2 [K21770]
  CCNB3 (132513573): G2/mitotic-specific cyclin-B3 [K21771]
  SMAD3 (132522362): mothers against decapentaplegic homolog 3 [K23605]
  DEPP1 (132507573): protein DEPP1 [K27679]
